One subsystem of KBase model GCF_000010645.1, a genome-scale metabolic model of Candidatus Azobacteroides pseudotrichonymphae genomovar. CFP2: 3 reactions and 2 genes.
The model file names no subsystems; reactions are grouped by the subsystem or pathway that their identifiers have in BiGG, VMH, KEGG or MetaCyc, so a group may be only a fragment of its pathway.

- NAD + L-Malate ⇌ NADH + Oxaloacetate + H+ in the cytosol. (S)-malate:NAD+ oxidoreductase (EC 1.1.1.299, 1.1.1.37), encoded by CFPG_RS01745.
- L-Malate ⇌ H2O + Fumarate in the cytosol. (S)-malate hydro-lyase (fumarate-forming) (EC 4.2.1.2), encoded by CFPG_RS02690.
- ATP + CoA + Succinate → ADP + Phosphate + Succinyl-CoA in the cytosol. Succinate:CoA ligase (ADP-forming) (EC 6.2.1.5), no gene assigned.

Genes: CFPG_RS01745, CFPG_RS02690

Subsystem: Citrate cycle (TCA cycle)